A KEGG organism pathway
Organism: Zoogloeaceae bacteirum Par-f-2 (Prokaryotes > Bacteria > Betaproteobacteria > unclassified Zoogloeaceae)
Projected from a reference pathway through KEGG orthologs, so not all of it need apply to this organism.

[Reaction sequence 1]
1) Acetyl-CoA + Oxaloacetate <=> Citrate. Citrate + CoA <=> Acetyl-CoA + H2O + Oxaloacetate (R00351, EC 2.3.3.1). Catalysed by citrate synthase: gltA (C3497_07065).
2) Citrate <=> Isocitrate. Citrate <=> cis-Aconitate + H2O (R01325, EC 4.2.1.3). Catalysed by aconitate hydratase: acnA (C3497_06910); aconitate hydratase 2 / 2-methylisocitrate dehydratase: C3497_06905. Then: Isocitrate <=> cis-Aconitate + H2O (R01900, EC 4.2.1.3). Catalysed by aconitate hydratase: acnA; aconitate hydratase 2 / 2-methylisocitrate dehydratase: C3497_06905. Alternatively: Citrate <=> Isocitrate (R01324, EC 4.2.1.3). Catalysed by aconitate hydratase: acnA; aconitate hydratase 2 / 2-methylisocitrate dehydratase: C3497_06905.
3) Isocitrate => 2-Oxoglutarate. Isocitrate + NADP+ <=> Oxalosuccinate + NADPH + H+ (R01899, EC 1.1.1.42). Catalysed by isocitrate dehydrogenase: C3497_03365. Then: Oxalosuccinate <=> 2-Oxoglutarate + CO2 (R00268, EC 1.1.1.42). Catalysed by isocitrate dehydrogenase: C3497_03365. Alternatively: Isocitrate + NADP+ <=> 2-Oxoglutarate + CO2 + NADPH + H+ (R00267, EC 1.1.1.42). Catalysed by isocitrate dehydrogenase: C3497_03365.
4) 2-Oxoglutarate + Enzyme N6-(lipoyl)lysine => [Dihydrolipoyllysine-residue succinyltransferase] S-succinyldihydrolipoyllysine. 2-Oxoglutarate + Thiamin diphosphate <=> 3-Carboxy-1-hydroxypropyl-ThPP + CO2 (R00621, EC 1.2.4.2). Catalysed by 2-oxoglutarate dehydrogenase E1 component: sucA (C3497_07060). Then: 3-Carboxy-1-hydroxypropyl-ThPP + Enzyme N6-(lipoyl)lysine <=> [Dihydrolipoyllysine-residue succinyltransferase] S-succinyldihydrolipoyllysine + Thiamin diphosphate (R03316, EC 1.2.4.2). Catalysed by 2-oxoglutarate dehydrogenase E1 component: sucA. Alternatively: 2-Oxoglutarate + Enzyme N6-(lipoyl)lysine <=> [Dihydrolipoyllysine-residue succinyltransferase] S-succinyldihydrolipoyllysine + CO2 (R01700, EC 1.2.4.2). Catalysed by 2-oxoglutarate dehydrogenase E1 component: sucA.
5) [Dihydrolipoyllysine-residue succinyltransferase] S-succinyldihydrolipoyllysine <=> Succinyl-CoA + Enzyme N6-(dihydrolipoyl)lysine. Succinyl-CoA + Enzyme N6-(dihydrolipoyl)lysine <=> CoA + [Dihydrolipoyllysine-residue succinyltransferase] S-succinyldihydrolipoyllysine (R02570, EC 2.3.1.61). Catalysed by 2-oxoglutarate dehydrogenase E2 component (dihydrolipoamide succinyltransferase): C3497_07055.
6) Enzyme N6-(dihydrolipoyl)lysine <=> Enzyme N6-(lipoyl)lysine. Enzyme N6-(dihydrolipoyl)lysine + NAD+ <=> Enzyme N6-(lipoyl)lysine + NADH + H+ (R07618, EC 1.8.1.4). Catalysed by dihydrolipoyl dehydrogenase: lpdA (C3497_07050), lpdA (C3497_11680).
7) Succinyl-CoA <=> Succinate. ATP + Succinate + CoA <=> ADP + Orthophosphate + Succinyl-CoA (R00405, EC 6.2.1.5). Catalysed by succinyl-CoA synthetase alpha subunit: C3497_11330; succinyl-CoA synthetase beta subunit: C3497_11335.
8) Succinate <=> Fumarate. Quinone + Succinate <=> Hydroquinone + Fumarate (R02164, EC 1.3.5.1). Catalysed by succinate dehydrogenase flavoprotein subunit: C3497_07080; succinate dehydrogenase iron-sulfur subunit: sdhB (C3497_07075); succinate dehydrogenase cytochrome b subunit: sdhC (C3497_07090); succinate dehydrogenase membrane anchor subunit: sdhD (C3497_07085).
9) Fumarate <=> (S)-Malate. (S)-Malate <=> Fumarate + H2O (R01082, EC 4.2.1.2). Catalysed by fumarate hydratase, class I: C3497_08850.
10) (S)-Malate <=> Oxaloacetate. (S)-Malate + NAD+ <=> Oxaloacetate + NADH + H+ (R00342, EC 1.1.1.37). Catalysed by malate dehydrogenase: C3497_07100.

[Reaction sequence 2]
1) Pyruvate + Thiamin diphosphate => 2-(alpha-Hydroxyethyl)thiamine diphosphate. Pyruvate + Thiamin diphosphate <=> 2-(alpha-Hydroxyethyl)thiamine diphosphate + CO2 (R00014, EC 1.2.4.1). Catalysed by pyruvate dehydrogenase E1 component: aceE (C3497_11670).
2) 2-(alpha-Hydroxyethyl)thiamine diphosphate + Enzyme N6-(lipoyl)lysine <=> [Dihydrolipoyllysine-residue acetyltransferase] S-acetyldihydrolipoyllysine + Thiamin diphosphate (R03270, EC 1.2.4.1). Catalysed by pyruvate dehydrogenase E1 component: aceE.
3) [Dihydrolipoyllysine-residue acetyltransferase] S-acetyldihydrolipoyllysine <=> Acetyl-CoA + Enzyme N6-(dihydrolipoyl)lysine. Acetyl-CoA + Enzyme N6-(dihydrolipoyl)lysine <=> CoA + [Dihydrolipoyllysine-residue acetyltransferase] S-acetyldihydrolipoyllysine (R02569, EC 2.3.1.12). Catalysed by pyruvate dehydrogenase E2 component (dihydrolipoyllysine-residue acetyltransferase): aceF (C3497_11675).
* Alternative to steps 1-3: Pyruvate => Acetyl-CoA. Pyruvate + CoA + NAD+ <=> Acetyl-CoA + CO2 + NADH + H+ (R00209, EC 1.2.1.104). Catalysed by pyruvate dehydrogenase E1 component: aceE; dihydrolipoyl dehydrogenase: lpdA; pyruvate dehydrogenase E2 component (dihydrolipoyllysine-residue acetyltransferase): aceF.
4) Enzyme N6-(dihydrolipoyl)lysine <=> Enzyme N6-(lipoyl)lysine. Reaction R07618 (lpdA), as in step 6 of reaction sequence 1.

[Further reactions]
* Oxaloacetate => Phosphoenolpyruvate. GTP + Oxaloacetate <=> GDP + Phosphoenolpyruvate + CO2 (R00431, EC 4.1.1.32). Catalysed by phosphoenolpyruvate carboxykinase (GTP): C3497_12710.
* Oxaloacetate => Phosphoenolpyruvate. ITP + Oxaloacetate <=> IDP + Phosphoenolpyruvate + CO2 (R00726, EC 4.1.1.32). Catalysed by phosphoenolpyruvate carboxykinase (GTP): C3497_12710.

Name of this pathway: Citrate cycle (TCA cycle) - Zoogloeaceae bacteirum Par-f-2
KEGG pathway zpa00020
Class: Metabolism > Carbohydrate metabolism

[Modules complete in this genome]
* Citrate cycle, first carbon oxidation, oxaloacetate => 2-oxoglutarate (M00010)
* Citrate cycle, second carbon oxidation, 2-oxoglutarate => oxaloacetate (M00011)
* Gluconeogenesis, oxaloacetate => fructose-6P (M00003)
* Citrate cycle (TCA cycle, Krebs cycle) (M00009)
* Pyruvate oxidation, pyruvate => acetyl-CoA (M00307)
